# Homologous recombination - Trypanosoma cruzi
KEGG pathway tcr03440
Organism: Trypanosoma cruzi (Eukaryotes > Protists > Euglenozoa > Kinetoplasts)
Projected from a reference pathway through KEGG orthologs, so not all of it need apply to this organism.
Class: Genetic Information Processing > Replication and repair

Interactions and regulation (reference wiring, genes placed by orthology)
* Key: -> activation, -| inhibition, => induced expression, =| repressed expression, --- binding, -+- dissociation, ..> indirect effect, -/- lost interaction, ... state change.
* 503799.10 [RAD50]/503801.9 [RAD50]/508817.70 [RAD50] --- 509099.70 [MRE11]/509319.60 [MRE11]

Genes
* 503799.10: DNA repair protein RAD50 [K10866; EC 3.6.-.-]
* 503801.9: RAD50 DNA repair protein [K10866; EC 3.6.-.-]
* 508817.70: DNA repair protein RAD50 [K10866; EC 3.6.-.-]
* 509099.70: endo/exonuclease Mre11 [K10865]
* 509319.60: endo/exonuclease Mre11 [K10865]
* 467795.19: hypothetical protein [K10728]
* 416143.10: metallopeptidase [K11864; EC 3.4.19.-]
* 506463.10: metallopeptidase [K11864; EC 3.4.19.-]
* 506715.20: metallopeptidase [K11864; EC 3.4.19.-]
* 510349.90: metallopeptidase [K11864; EC 3.4.19.-]
* 510901.60: replication factor A, 51kDa subunit [K07466]
* 510821.50: replication Factor A 28 kDa subunit [K10739]
* 503801.30: DNA repair protein RAD51 [K04482]
* 508817.50: DNA repair protein RAD51 [K04482]
* 504153.220: DNA recombination and repair protein RAD51 [K10870]
* 505183.40: DNA repair and recombination protein RAD54 [K10875; EC 5.6.2.-]
* 507265.30: DNA polymerase delta catalytic subunit [K02327; EC 2.7.7.7]
* 509215.10: DNA polymerase delta catalytic subunit [K02327; EC 2.7.7.7]
* 510259.6: DNA polymerase delta catalytic subunit [K02327; EC 2.7.7.7]
* 503879.10: DNA polymerase delta subunit 2 [K02328]
* 509455.70: DNA polymerase delta subunit 2 [K02328]
* 507433.9: ATP-dependent DEAD/H DNA helicase recQ [K10901; EC 5.6.2.4]
* 507989.40: ATP-dependent DEAD/H DNA helicase recQ [K10901; EC 5.6.2.4]
* 508851.170: DNA topoisomerase III [K03165; EC 5.6.2.1]
* 510901.100: DNA topoisomerase III [K03165; EC 5.6.2.1]
* 511589.120: DNA topoisomerase III [K03165; EC 5.6.2.1]
